One subsystem of AGORA2 Cellulosilyticum lentocellum DSM 5427, a genome-scale metabolic model of Cellulosilyticum lentocellum DSM 5427, version 2.01: 4 reactions and 5 genes.

1. Dimethylallyltranstransferase, EC 2.5.1.1
   Dimethylallyl diphosphate + Isopentenyl diphosphate → Geranyl diphosphate + Diphosphate  (cytosol)
   Genes: unknown gene and g.2732.peg.3176 and g.2732.peg.3176 and g.2732.peg.3176
   Rhea 22411; KEGG R01658; MetaNetX MNXR97512

2. Geranyltranstransferase, EC 2.5.1.10
   Geranyl diphosphate + Isopentenyl diphosphate → Farnesyl diphosphate + Diphosphate  (cytosol)
   Genes: (g.2732.peg.3176 and g.2732.peg.3176 and g.2732.peg.3176 and unknown gene) or g.2732.peg.3176
   Rhea 19364; KEGG R02003; MetaNetX MNXR99634

3. Farnesyltranstransferase, EC 2.5.1.29
   Farnesyl diphosphate + Isopentenyl diphosphate → 2-trans,6-trans,10-trans-geranylgeranyl diphosphate(3-) + Diphosphate  (cytosol)
   Genes: g.2732.peg.3176 or g.2732.peg.2076 or g.2732.peg.2616
   MetaNetX MNXR55435

4. Farnesyltranstransferase (Trans, Trans, Cis-Geranylgeranyl Diphosphate-Generating), EC 2.5.1.-
   Farnesyl diphosphate + Isopentenyl diphosphate → Diphosphate + trans,trans,cis-Geranylgeranyl diphosphate  (cytosol)
   Genes: g.2732.peg.2888 or g.2732.peg.964
   MetaNetX MNXR99666

Subsystem: Cholesterol metabolism